Pathway: Glutathione metabolism - Natrarchaeobaculum aegyptiacum
KEGG pathway naj00480
Organism: Natrarchaeobaculum aegyptiacum (Prokaryotes > Archaea > Methanobacteriota > Natrarchaeobaculum)
Derived from the reference map by orthology, which does not show that the pathway is active here.
Class: Metabolism > Metabolism of other amino acids

Reactions:
* L-Glutamate => gamma-L-Glutamyl-L-cysteine. ATP + L-Glutamate + L-Cysteine <=> ADP + Orthophosphate + gamma-L-Glutamyl-L-cysteine (R00894, EC 6.3.2.2). Catalysed by glutamate---cysteine ligase / carboxylate-amine ligase: B1756_13285.
* NADP+ => NADPH. Isocitrate + NADP+ <=> 2-Oxoglutarate + CO2 + NADPH + H+ (R00267, EC 1.1.1.42). Catalysed by isocitrate dehydrogenase: B1756_14680.
* NADP+ => NADPH. 6-Phospho-D-gluconate + NADP+ <=> D-Ribulose 5-phosphate + CO2 + NADPH + H+ (R01528, EC 1.1.1.44). Catalysed by 6-phosphogluconate dehydrogenase: B1756_12620.
